Lipoprotein biosynthesis (diacylglyceryl transfer) in Megamonas hypermegale

Class: Protein modification. Proteins placed by automatic annotation (unreviewed entries).

Member: phosphatidylglycerol--prolipoprotein diacylglyceryl transferase (EC 2.5.1.145). Genes: lgt_1 (SAMEA4364220_00041, A0A239T820)
  L-cysteinyl-[prolipoprotein] + a 1,2-diacyl-sn-glycero-3-phospho-(1'-sn-glycerol) = an S-1,2-diacyl-sn-glyceryl-L-cysteinyl-[prolipoprotein] + sn-glycerol 1-phosphate + H(+) [RHEA:56712]
